MapMan bin: Cell cycle organisation > mitosis and meiosis > meiotic recombination > meiotic crossover > class I interference-sensitive crossover pathway > SHOC1-PTD heterodimer
Species: Utricularia gibba
Database: MapMan bin assignment (PLAZA 5.0)
Identifier: 13.3.5.5.1.4
Parent bin: Cell cycle organisation > mitosis and meiosis > meiotic recombination > meiotic crossover > class I interference-sensitive crossover pathway
Child terms with annotated genes: Cell cycle organisation > mitosis and meiosis > meiotic recombination > meiotic crossover > class I interference-sensitive crossover pathway > SHOC1-PTD heterodimer > component PTD (2); Cell cycle organisation > mitosis and meiosis > meiotic recombination > meiotic crossover > class I interference-sensitive crossover pathway > SHOC1-PTD heterodimer > endonuclease component SHOC1/ZIP2 (1)

Cell cycle organisation > mitosis and meiosis > meiotic recombination > meiotic crossover > class I interference-sensitive crossover pathway > SHOC1-PTD heterodimer > component PTD (2):
- unitig_32.g11211
- unitig_32.g11220

Cell cycle organisation > mitosis and meiosis > meiotic recombination > meiotic crossover > class I interference-sensitive crossover pathway > SHOC1-PTD heterodimer > endonuclease component SHOC1/ZIP2 (1):
- unitig_37.g12526
